A KEGG organism pathway
Organism: Propithecus coquereli (Coquerel's sifaka) (Eukaryotes > Animals > Mammals > Primates)
Derived from the reference map by orthology, which does not show that the pathway is active here.

## Interactions and regulation (reference wiring, genes placed by orthology)
Key: -> activation, -| inhibition, => induced expression, =| repressed expression, --- binding, -+- dissociation, ..> indirect effect, -/- lost interaction, ... state change.
TRH -> TRHR
TRHR -> GNAQ group (GNAQ, GNA11, GNA14, GNA15, GNB1, GNB2, GNB3, GNB4, GNB5, GNG2, GNG3, GNG4, GNG5, 105812945 [GNG11])
GNAQ group -> PLCB1 group (PLCB1, PLCB4, PLCB2, PLCB3)
NPPA -> NPR1; NPR3
NPR1 -> 3',5'-Cyclic GMP
3',5'-Cyclic GMP -> PRKG1
NPR3 -> GNAI3 group (GNAI3, GNAI1, GNAI2, GNAO1, GNB1, GNB2, GNB3, GNB4, GNB5, GNG2, GNG3, GNG4, GNG5, 105812945 [GNG11])
GNAI3 group -| ADCY1 group (ADCY1, ADCY2, ADCY3, ADCY4, ADCY5, ADCY6, ADCY7, ADCY8, ADCY9)
ADCY1 group -> 3',5'-Cyclic AMP
3',5'-Cyclic AMP -> PRKACA/PRKACB
Urodilatin -> NPR3; NPR1
GHRH -> GHRHR
GHRHR -> GNAS group (GNAS, GNB1, GNB2, GNB3, GNB4, GNB5, GNG2, GNG3, GNG4, GNG5, 105820083 [GNAS], 105812945 [GNG11])
GNAS group -> ADCY1 group
SST -> SSTR1 group (SSTR1, SSTR2, SSTR3, SSTR4, SSTR5)
SSTR1 group -> GNAI3 group
GNRH1/GNRH2P -> GNRHR
GNRHR -> GNAQ group; GNAS group
CRH group (CRH, UCN, UCN2, UCN3) -> CRHR1/CRHR2
CRHR1/CRHR2 -> GNAQ group; GNAI3 group; GNAS group
NPPB -> NPR1; NPR3
NPPC -> NPR2; NPR3
NPR2 -> 3',5'-Cyclic GMP
L-Noradrenaline/L-Adrenaline -> ADRA1A/ADRA1B/ADRA1D; ADRA2A/ADRA2B/ADRA2C; ADRB1/ADRB2/ADRB3
ADRB1/ADRB2/ADRB3 -> GNAS group; GNAI3 group
ADRA2A/ADRA2B/ADRA2C -> GNAI3 group
ADRA1A/ADRA1B/ADRA1D -> GNAQ group
HCRT -> HCRTR1/HCRTR2
HCRTR1/HCRTR2 -> GNAQ group; GNAS group
PRLHR -> GNAQ group; GNAI3 group
AGT -> AGTR1; AGTR2
AGTR2 -> GNAI3 group
GNAI3 group -> NOS1
AGTR1 -> GNAQ group
HAMP -| SLC40A1
Dopamine -> DRD1/105825144 [DRD5]; DRD2/DRD3/DRD4; the complex of DRD1 + DRD2
DRD2/DRD3/DRD4 -> GNAI3 group
DRD1/105825144 [DRD5] -> GNAS group
DRD1 -> GNAQ group
DRD1 --- DRD2
PMCH -> MCHR1/MCHR2
MCHR1/MCHR2 -> GNAQ group; GNAI3 group
OXT -> OXTR
OXTR -> GNAQ group
105827548 [AVP] -> AVPR1A/AVPR1B; AVPR2
AVPR2 -> GNAQ group
AVPR1A/AVPR1B -> GNAS group
IGF1/IGF2 -> IGF1R
IGF1R -> IRS1 group (IRS1, IRS2, IRS4, 105806007 [IRS3])
IRS1 group -> PIK3CA group (PIK3CA, PIK3CD, PIK3CB, PIK3R3, PIK3R2, PIK3R1)
INS -> INSR
INSR -> IRS1 group
GCG -> GCGR
GCGR -> GNAS group; GNAQ group
PDYN -> OPRD1 group (OPRD1, OPRK1, OPRM1, OPRL1)
OPRD1 group -> GNAQ group; GNAI3 group
TSHB/CGA -> TSHR
TSHR -> GNAS group; GNAQ group
105822566 [GH] -> GHR
beta-Endorphin -> OPRD1 group
EPO -> EPOR
GHRL -> GHSR
GHSR -> GNAS group; GNAQ group
CALCR/RAMP2/RAMP3 -> GNAS group
FSHB/CGA -> FSHR
FSHR -> GNAS group
3',5'-Cyclic AMP -> RAPGEF3/RAPGEF4
CGA/105809276 [LHB] -> LHCGR
LHCGR -> GNAS group; GNAQ group
alpha-Melanotropin/beta-Melanotropin/gamma-Melanotropin -> MC2R/MC3R/MC4R
MC2R/MC3R/MC4R -> GNAS group; GNAI3 group; GNAQ group
Corticotropin -> MC2R/MC3R/MC4R
GAST -> CCKBR
CCKBR -> GNAQ group; GNA12 group (GNA12, GNA13, GNB1, GNB2, GNB3, GNB4, GNB5, GNG2, GNG3, GNG4, GNG5, 105812945 [GNG11])
GNA12 group -> RHOA
GUCA2A/GUCA2B -> GUCY2C
GUCY2C -> 3',5'-Cyclic GMP
CCK -> CCKAR/CCKBR
CCKAR/CCKBR -> GNAQ group; GNA12 group
GIP -> GIPR
GIPR -> GNAS group
PRL -> PRLR
Triiodothyronine -> THRA/THRB
Glucagon-like peptide 1 -> GLP1R
GLP1R -> GNAS group; GNAQ group
VIPR1 -> GNAS group; GNAI3 group; GNAQ group
Triiodothyronine -> ITGAV/105822640 [ITGB3]
ITGAV/105822640 [ITGB3] -> PLCB1 group; SRC
Thyroxine -> ITGAV/105822640 [ITGB3]
Calcitonin gene-related peptide 1/Calcitonin gene-related peptide 2 -> CALCR
CALCR -> GNAS group; GNAI3 group; GNAQ group
MLN -> MLNR
AMH -> AMHR2
AMHR2 -> SMAD1/SMAD5/SMAD9
AMHR2 --- ACVR1/BMPR1A/BMPR1B
SMAD1/SMAD5/SMAD9 -> SMAD4
Estradiol-17beta -> ESR1/ESR2; GPER1
GPER1 -> GNAS group
ESR1/ESR2 -> SRC
SRC -> PIK3CA group
PTH -> PTH1R
PTH1R -> GNAQ group; GNAS group
PTHLH -> PTH1R
ADIPOQ -> ADIPOR2/ADIPOR1
ADIPOR2/ADIPOR1 -> APPL1
APPL1 -> STK11
LEP -> LEPR
THPO -> MPL

## Genes
PIK3CA (105806240): LOW QUALITY PROTEIN: phosphatidylinositol 4,5-bisphosphate 3-kinase catalytic subunit alpha isoform [K00922; EC 2.7.1.153]
PIK3CD (105824997): phosphatidylinositol 4,5-bisphosphate 3-kinase catalytic subunit delta isoform [K00922; EC 2.7.1.153]
PIK3CB (105826540): phosphatidylinositol 4,5-bisphosphate 3-kinase catalytic subunit beta isoform [K00922; EC 2.7.1.153]
DIO1 (105806366): type I iodothyronine deiodinase [K01562; EC 1.21.99.4]
PIK3R3 (105814042): phosphatidylinositol 3-kinase regulatory subunit gamma [K02649]
PIK3R2 (105818191): phosphatidylinositol 3-kinase regulatory subunit beta [K02649]
PIK3R1 (105826612): phosphatidylinositol 3-kinase regulatory subunit alpha isoform X1 [K02649]
ADRA1A (105825279): alpha-1A adrenergic receptor isoform X1 [K04135]
ADRA1B (105810768): adrenergic receptor alpha-1B [K04136]
ADRA1D (105806210): adrenergic receptor alpha-1D [K04137]
ADRA2A (105825989): adrenergic receptor alpha-2A [K04138]
ADRA2B (105808302): adrenergic receptor alpha-2B [K04139]
ADRA2C (105818899): adrenergic receptor alpha-2C [K04140]
ADRB1 (105825995): adrenergic receptor beta-1 [K04141]
ADRB2 (105821545): adrenergic receptor beta-2 [K04142]
ADRB3 (105815843): adrenergic receptor beta-3 [K04143]
DRD1 (105824849): D(1A) dopamine receptor [K04144]
DRD2 (105822219): D(2) dopamine receptor isoform X1 [K04145]
DRD3 (105816746): dopamine receptor D3 [K04146]
DRD4 (105816504): dopamine receptor D4 [K04147]
AGTR1 (105809190): type-1 angiotensin II receptor [K04166]
AGTR2 (105818023): angiotensin II receptor type 2 [K04167]
CCKAR (105826252): cholecystokinin A receptor [K04194]
CCKBR (105818300): cholecystokinin B receptor [K04195]
MC2R (105814865): adrenocorticotropic hormone receptor [K04200]
MC3R (105811598): melanocortin 3 receptor [K04201]
MC4R (105816362): melanocortin 4 receptor [K04202]
OPRD1 (105811672): delta-type opioid receptor [K04213]
OPRK1 (105824066): kappa-type opioid receptor [K04214]
OPRM1 (105812375): mu-type opioid receptor [K04215]
OPRL1 (105809579): nociceptin receptor [K04216]
SSTR1 (105810071): somatostatin receptor 1 [K04217]
SSTR2 (105824730): somatostatin receptor 2 [K04218]
SSTR3 (105805205): somatostatin receptor 3 [K04219]
SSTR4 (105817443): somatostatin receptor 4 [K04220]
SSTR5 (105813037): somatostatin receptor 5 [K04221]
AVPR1A (105824203): arginine vasopressin receptor 1A [K04226]
AVPR1B (105821198): arginine vasopressin receptor 1B [K04227]
AVPR2 (105824548): arginine vasopressin receptor 2 [K04228]
OXTR (105812303): oxytocin receptor [K04229]
HCRTR1 (105808619): hypocretin (orexin) receptor 1 [K04238]
HCRTR2 (105813901): hypocretin (orexin) receptor 2 [K04239]
GPER1 (105806058): G-protein coupled estrogen receptor 1 [K04246]
FSHR (105805892): follicle stimulating hormone receptor [K04247]
LHCGR (105805904): lutropin-choriogonadotropic hormone receptor [K04248]
TSHR (105819792): thyrotropin receptor [K04249]
GNRHR (105811193): gonadotropin-releasing hormone receptor [K04280]
TRHR (105811178): thyrotropin-releasing hormone receptor [K04282]
GHSR (105806959): growth hormone secretagogue receptor [K04284]
PRLHR (105808684): prolactin releasing hormone receptor [K04314]
MCHR1 (105805189): melanin-concentrating hormone receptor 1 [K04320]
PRKACA (105807940): cAMP-dependent protein kinase catalytic subunit alpha isoform X1 [K04345; EC 2.7.11.11]
PRKACB (105823839): cAMP-dependent protein kinase catalytic subunit beta isoform X1 [K04345; EC 2.7.11.11]
GNA12 (105806081): guanine nucleotide-binding protein subunit alpha-12 [K04346]
RAPGEF4 (105815593): Rap guanine nucleotide exchange factor 4 [K04351]
SMAD4 (105816381): mothers against decapentaplegic homolog 4 [K04501]
RHOA (105819379): transforming protein RhoA [K04513]
INS (105816531): insulin [K04526]
INSR (105811840): insulin receptor [K04527; EC 2.7.10.1]
GNAO1 (105820872): guanine nucleotide-binding protein G(o) subunit alpha isoform X1 [K04534]
GNB1 (105820912): guanine nucleotide-binding protein G(I)/G(S)/G(T) subunit beta-1 [K04536]
GNB2 (105806018): guanine nucleotide-binding protein G(I)/G(S)/G(T) subunit beta-2 [K04537]
GNB4 (105806301): guanine nucleotide-binding protein subunit beta-4 [K04538]
GNB5 (105821386): guanine nucleotide-binding protein subunit beta-5 [K04539]
GNG3 (105827172): guanine nucleotide-binding protein G(I)/G(S)/G(O) subunit gamma-3 [K04540]
GNG4 (105823098): guanine nucleotide-binding protein G(I)/G(S)/G(O) subunit gamma-4 [K04541]
GNG5 (105819816): guanine nucleotide-binding protein G(I)/G(S)/G(O) subunit gamma-5 [K04542]
105812945: guanine nucleotide-binding protein G(I)/G(S)/G(O) subunit gamma-11 [K04546]
CALCR (105812994): calcitonin receptor [K04576]
CRHR1 (105819072): corticotropin-releasing factor receptor 1 isoform X1 [K04578]
CRHR2 (105807332): corticotropin-releasing factor receptor 2 isoform X1 [K04579]
GIPR (105817593): gastric inhibitory polypeptide receptor [K04580]
GLP1R (105821439): glucagon-like peptide 1 receptor [K04581]
GCGR (105820003): glucagon receptor [K04583]
GHRHR (105807337): growth hormone releasing hormone receptor [K04584]
PTH1R (105806097): parathyroid hormone receptor 1 [K04585]
VIPR1 (105806069): vasoactive intestinal peptide receptor 1 [K04589]
GNAI3 (105813715): guanine nucleotide-binding protein G(k) subunit alpha [K04630]
GNAI1 (105815218): guanine nucleotide-binding protein G(i) subunit alpha-1 isoform X1 [K04630]
GNAI2 (105821123): guanine nucleotide-binding protein G(i) subunit alpha-2 isoform X1 [K04630]
105820083: neuroendocrine secretory protein 55-like [K04632]
GNAS (105820084): guanine nucleotide-binding protein G(s) subunit alpha isoforms XLas isoform X1 [K04632]
GNAQ (105815495): guanine nucleotide-binding protein G(q) subunit alpha [K04634]
GNA11 (105811873): guanine nucleotide-binding protein subunit alpha-11 [K04635]
GNA14 (105815491): guanine nucleotide-binding protein subunit alpha-14 [K04636]
GNA15 (105811879): guanine nucleotide-binding protein subunit alpha-15 [K04637]
GNA13 (105824802): guanine nucleotide-binding protein subunit alpha-13 [K04639]
AMH (105811249): muellerian-inhibiting factor [K04665]
AMHR2 (105818056): anti-Muellerian hormone type-2 receptor isoform X1 [K04672; EC 2.7.11.30]
BMPR1A (105815973): bone morphogenetic protein receptor type-1A [K04673; EC 2.7.11.30]
ACVR1 (105807400): activin receptor type-1 [K04675; EC 2.7.11.30]
SMAD1 (105822999): mothers against decapentaplegic homolog 1 [K04676]
STAT3 (105820249): signal transducer and activator of transcription 3 isoform X1 [K04692]
MCHR2 (105824447): melanin-concentrating hormone receptor 2 [K05054]
LEPR (105806243): leptin receptor [K05062]
EPOR (105807826): erythropoietin receptor [K05079]
GHR (105826710): growth hormone receptor [K05080]
PRLR (105807202): prolactin receptor isoform X1 [K05081]
MPL (105814102): thrombopoietin receptor [K05082]
IGF1R (105809892): insulin-like growth factor 1 receptor [K05087; EC 2.7.10.1]
CCK (105814032): cholecystokinin [K05226]
POMC (105816888): pro-opiomelanocortin [K05228]
PMCH (105815136): pro-melanin-concentrating hormone [K05229]
SST (105808268): somatostatin [K05237]
105827548: arginine vasopressin [K05242]
OXT (105827547): oxytocin-neurophysin 1 [K05243]
HCRT (105820222): hypocretin (orexin) neuropeptide [K05246]
FSHB (105814581): follitropin subunit beta [K05250]
TSHB (105810584): thyrotropin subunit beta [K05251]
GNRH1 (105825220): gonadotropin-releasing hormone [K05252]
GNRH2P (105827546): gonadotropin-releasing hormone [K05252]
TRH (105820420): thyrotropin-releasing hormone [K05253]
GHRL (105812676): ghrelin [K05254]
CRH (105825370): corticoliberin [K05256]
UCN2 (105805741): urocortin 2/3 [K05257]
UCN3 (105826921): urocortin 2/3 [K05257]
GIP (105822853): gastric inhibitory polypeptide [K05258]
GCG (105819562): glucagon [K05259]
GHRH (105822023): growth hormone-releasing hormone [K05260]
PTH (105818299): parathyroid hormone [K05261]
MLN (105821665): motilin [K05265]
MLNR (105814141): motilin receptor [K05266]
LEP (105826739): leptin isoform X1 [K05424]
EPO (105805971): erythropoietin isoform X1 [K05437]
105822566: growth hormone [K05438]
PRL (105805714): prolactin [K05439]
IGF1 (105815122): insulin-like growth factor I [K05459]
THRA (105824310): thyroid hormone receptor alpha [K05547]
SRC (105822028): proto-oncogene tyrosine-protein kinase Src [K05704; EC 2.7.10.2]
105825144: dopamine receptor D5 [K05840]
PLCB1 (105806167): LOW QUALITY PROTEIN: 1-phosphatidylinositol 4,5-bisphosphate phosphodiesterase beta-1 [K05858; EC 3.1.4.11]
PLCB4 (105806182): 1-phosphatidylinositol 4,5-bisphosphate phosphodiesterase beta-4 isoform X1 [K05858; EC 3.1.4.11]
PLCB2 (105814456): 1-phosphatidylinositol 4,5-bisphosphate phosphodiesterase beta-2 [K05858; EC 3.1.4.11]
PLCB3 (105827297): 1-phosphatidylinositol 4,5-bisphosphate phosphodiesterase beta-3 isoform X1 [K05858; EC 3.1.4.11]
ITGAV (105825770): integrin alpha-V isoform X1 [K06487]
105822640: integrin beta-3-like [K06493]
THPO (105807921): thrombopoietin isoform X1 [K06854]
IRS2 (105805133): insulin receptor substrate 2 isoform X1 [K07187]
ADIPOQ (105807279): adiponectin [K07296]
ADIPOR2 (105812920): adiponectin receptor protein 2 [K07297]
ADIPOR1 (105819636): adiponectin receptor protein 1 [K07297]
STK11 (105811307): serine/threonine-protein kinase STK11 isoform X1 [K07298; EC 2.7.11.1]
PRKG1 (105822725): cGMP-dependent protein kinase 1 isoform X1 [K07376; EC 2.7.11.12]
GNB3 (105805044): guanine nucleotide-binding protein G(I)/G(S)/G(T) subunit beta-3 isoform X1 [K07825]
GNG2 (105825893): guanine nucleotide-binding protein G(I)/G(S)/G(O) subunit gamma-2 [K07826]
RAPGEF3 (105805565): rap guanine nucleotide exchange factor 3 [K08014]
ADCY1 (105812499): adenylate cyclase type 1 [K08041; EC 4.6.1.1]
ADCY2 (105821322): adenylate cyclase type 2 [K08042; EC 4.6.1.1]
ADCY3 (105816960): adenylate cyclase type 3 [K08043; EC 4.6.1.1]
ADCY4 (105812764): adenylate cyclase type 4 [K08044; EC 4.6.1.1]
ADCY5 (105808688): adenylate cyclase type 5 [K08045; EC 4.6.1.1]
ADCY6 (105818188): adenylate cyclase type 6 [K08046; EC 4.6.1.1]
ADCY7 (105808848): adenylate cyclase type 7 [K08047; EC 4.6.1.1]
ADCY8 (105813348): adenylate cyclase type 8 isoform X1 [K08048; EC 4.6.1.1]
ADCY9 (105813177): adenylate cyclase type 9 isoform X1 [K08049; EC 4.6.1.1]
SLC16A10 (105809076): MFS transporter, MCT family, solute carrier family 16 (monocarboxylic acid transporters), member 10 [K08187]
SLC16A2 (105826197): MFS transporter, MCT family, solute carrier family 16 (monocarboxylic acid transporters), member 2 [K08231]
THRB (105810560): thyroid hormone receptor beta isoform X1 [K08362]
RAMP2 (105820219): receptor activity modifying protein 2 [K08448]
RAMP3 (105812467): receptor activity modifying protein 3 [K08449]
105809276: lutropin subunit beta [K08521]
CGA (105805309): glycoprotein hormones alpha chain [K08522]
ESR1 (105812377): estrogen receptor isoform X1 [K08550]
ESR2 (105819730): estrogen receptor beta [K08551]
APPL1 (105807446): DCC-interacting protein 13-alpha [K08733]
SLCO1C1 (105807563): solute carrier organic anion transporter family, member 1C [K08747]
AGT (105823200): angiotensinogen [K09821]
105820251: signal transducer and activator of transcription 5A [K11223]
105820211: signal transducer and activator of transcription 5A-like [K11224]
GUCY2C (105816676): heat-stable enterotoxin receptor [K12320; EC 4.6.1.2]
NPR1 (105822004): atrial natriuretic peptide receptor 1 [K12323; EC 4.6.1.2]
NPR2 (105820612): atrial natriuretic peptide receptor 2 [K12324; EC 4.6.1.2]
NPR3 (105807205): atrial natriuretic peptide clearance receptor [K12325]
NPPA (105824913): natriuretic peptides A [K12334]
NPPB (105824881): natriuretic peptide B [K12335]
NPPC (105816711): natriuretic peptide C [K12336]
NOS1 (105825189): nitric oxide synthase, brain [K13240; EC 1.14.13.39]
BMPR1B (105812669): bone morphogenetic protein receptor type-1B isoform X1 [K13578; EC 2.7.11.30]
GAST (105824594): gastrin [K13768]
IGF2 (105816530): insulin-like growth factor II isoform X1 [K13769]
SLC40A1 (105825767): solute carrier family 40 (iron-regulated transporter), member 1 [K14685]
HEPH (105809315): hephaestin [K14735; EC 1.16.3.1]
HEPHL1 (105822983): hephaestin-like protein 1 [K14735; EC 1.16.3.1]
PDYN (105827579): proenkephalin-B [K15840]
IRS1 (105808835): insulin receptor substrate 1 [K16172]
SMAD5 (105812042): mothers against decapentaplegic homolog 5 [K16790]
SMAD9 (105810126): mothers against decapentaplegic homolog 9 [K16791]
105806007: insulin receptor substrate 3 [K17445]
IRS4 (105810971): insulin receptor substrate 4 [K17446]
DIO2 (105819938): LOW QUALITY PROTEIN: type II iodothyronine deiodinase [K17904; EC 1.21.99.4]
PTHLH (105807574): parathyroid hormone-related hormone [K22608]
HAMP (105816207): hepcidin [K23106]
UCN (105816899): urocortin [K23142]
GUCA2A (105812299): guanylate cyclase activator 2 [K25556]
GUCA2B (105812304): guanylate cyclase activator 2 [K25556]

Name of this pathway: Hormone signaling - Propithecus coquereli (Coquerel's sifaka)
KEGG pathway pcoq04081
Class: Environmental Information Processing > Signaling molecules and interaction
